MapMan bin: Lipid metabolism > fatty acid biosynthesis > citrate shuttle > MPC pyruvate carrier complex
Species: Petunia axillaris
Database: MapMan bin assignment (PLAZA 5.0)
Identifier: 5.1.1.5
Parent bin: Lipid metabolism > fatty acid biosynthesis > citrate shuttle
Child terms with annotated genes: Lipid metabolism > fatty acid biosynthesis > citrate shuttle > MPC pyruvate carrier complex > component MPC1 (4); Lipid metabolism > fatty acid biosynthesis > citrate shuttle > MPC pyruvate carrier complex > component MPC2 (2)

Lipid metabolism > fatty acid biosynthesis > citrate shuttle > MPC pyruvate carrier complex > component MPC1 (4):
Peaxi162Scf00074g00542, Peaxi162Scf00479g00210, Peaxi162Scf00536g00035, Peaxi162Scf00763g00327

Lipid metabolism > fatty acid biosynthesis > citrate shuttle > MPC pyruvate carrier complex > component MPC2 (2):
Peaxi162Scf00363g00318 Peaxi162Scf00558g00216
